Organism: Pachyramphus minor. Proteins placed by automatic annotation (unreviewed entries).

Sub-pathway: glutathione from L-cysteine and L-glutamate
Step 1 of 2: glutamate--cysteine ligase (EC 6.3.2.2). Genes: Gclc (PACMIN_R06985, A0A7K5CXH7)
  L-cysteine + L-glutamate + ATP = gamma-L-glutamyl-L-cysteine + ADP + phosphate + H(+) [RHEA:13285]
Step 2 of 2: glutathione synthase (EC 6.3.2.3). Genes: Gss (PACMIN_R01385, A0A7K5D0R6)
  gamma-L-glutamyl-L-cysteine + glycine + ATP = glutathione + ADP + phosphate + H(+) [RHEA:13557]
  gamma-L-glutamyl-(2S)-2-aminobutanoate + glycine + ATP = ophthalmate + ADP + phosphate + H(+) [RHEA:72075]

Not placed at a step:
Other members. Genes: Gclm (PACMIN_R00460, A0A7K5DFT5)

Pathway: glutathione biosynthesis (sulfur metabolism) in Pachyramphus minor.
